Siroheme biosynthesis in Flavobacterium commune

Class: Porphyrin-containing compound metabolism. Proteins placed by automatic annotation (unreviewed entries).

Sub-pathway: sirohydrochlorin from precorrin-2
Step 1 of 1: precorrin-2 dehydrogenase (EC 1.3.1.76). Genes: BIW12_04140 (A0A1D9P809)
  precorrin-2 + NAD(+) = sirohydrochlorin + NADH + 2 H(+) [RHEA:15613]
